Carbohydrate-active enzymes of one genome, by CAZy family (locus or protein name [GenBank protein]).
Glycoside Hydrolases (GH) in 45 proteins; GlycosylTransferases (GT) in 25 proteins; Polysaccharide Lyases (PL) in 1 proteins; Carbohydrate Esterases (CE) in 4 proteins; Auxiliary Activitys (AA) in 1 proteins; Carbohydrate-Binding Modules (CBM) in 9 proteins

GH1
  IGL10_000289 [XUB65003.1]
  IGL10_000777 [XUB65484.1]
  IGL10_001880 [XUB66559.1]
  IGL10_001557 [XUB66259.1]
  IGL10_000568 [XUB65279.1]
  IGL10_000257 [XUB64971.1]
  IGL10_000031 [XUB64745.1]
  IGL10_000335 [XUB65049.1]
  IGL10_000332 [XUB65046.1]
  IGL10_000558 [XUB65269.1]
  IGL10_001966 [XUB66641.1]
GH2
  IGL10_001053 [XUB65759.1]
GH4
  IGL10_000776 [XUB65483.1]
  IGL10_001616 [XUB66318.1]
GH13
  IGL10_001232 [XUB65937.1]
  IGL10_000331 [XUB65045.1]
  IGL10_000409 [XUB65123.1]
  IGL10_002384 [XUB67025.1]
GH23
  IGL10_001537 [XUB66239.1]
GH28
  IGL10_002161 (fragment) [XUB66831.1]
  IGL10_002167 [XUB66837.1]
GH32
  IGL10_000888 [XUB65595.1]
GH36
  IGL10_001052 [XUB65758.1]
GH38
  IGL10_002185 [XUB66855.1]
GH43
  IGL10_002024 [XUB66698.1]
GH43+CBM91
  IGL10_002163 [XUB66833.1]
GH51
  IGL10_002025 [XUB66699.1]
  IGL10_002030 [XUB66704.1]
GH53+CBM61
  IGL10_000034 [XUB64748.1]
GH65
  IGL10_000371 [XUB65085.1]
  IGL10_002377 [XUB67018.1]
GH73
  IGL10_000401 [XUB65115.1]
  IGL10_001436 [XUB66139.1]
  IGL10_002327 [XUB66968.1]
GH73+CBM50
  IGL10_001320 [XUB66025.1]
GH73+CBM50+CBM50+CBM50+CBM50+CBM50+CBM50
  IGL10_002212 [XUB66882.1]
GH78
  IGL10_001255 [XUB65960.1]
GH85
  IGL10_000188 (fragment) [XUB64902.1]
GH92
  IGL10_002188 [XUB66858.1]
GH105
  IGL10_000200 [XUB64914.1]
  IGL10_002168 [XUB66838.1]
GH125
  IGL10_002186 [XUB66856.1]
GH170
  IGL10_001334 [XUB66039.1]
  IGL10_000587 [XUB65298.1]
GT1
  IGL10_001612 [XUB66314.1]
GT2
  IGL10_000352 [XUB65066.1]
  IGL10_001724 [XUB66407.1]
  IGL10_000511 [XUB65222.1]
  IGL10_000235 [XUB64949.1]
  IGL10_001717 [XUB66400.1]
  IGL10_001738 [XUB66421.1]
  IGL10_000804 [XUB65511.1]
  IGL10_001720 [XUB66403.1]
  IGL10_001736 [XUB66419.1]
GT2+GT2
  IGL10_001726 [XUB66409.1]
GT4
  IGL10_000802 [XUB65509.1]
  IGL10_001683 [XUB66366.1]
  IGL10_001684 [XUB66367.1]
GT8
  IGL10_001159 [XUB65864.1]
  IGL10_001160 [XUB65865.1]
GT28
  IGL10_001769 [XUB66451.1]
GT51
  IGL10_001310 [XUB66015.1]
  IGL10_002182 [XUB66852.1]
  IGL10_000766 [XUB65473.1]
GT119
  IGL10_001185 [XUB65890.1]
  IGL10_000516 [XUB65227.1]
  IGL10_001396 [XUB66099.1]
GTnc
  IGL10_001737 [XUB66420.1]
  IGL10_000806 [XUB65513.1]
PL9
  IGL10_000496 [XUB65207.1]
CE4
  IGL10_000700 [XUB65410.1]
CE8
  IGL10_002165 (fragment) [XUB66835.1]
CE9
  IGL10_001448 [XUB66151.1]
CE12
  IGL10_002178 [XUB66848.1]
AA10
  IGL10_001698 [XUB66381.1]
CBM34+GH13
  IGL10_001203 [XUB65908.1]
CBM50
  IGL10_000458 [XUB65169.1]
  IGL10_001457 [XUB66159.1]
  IGL10_001516 [XUB66218.1]
  IGL10_001369 [XUB66073.1]

The entry described above is Enterococcus sp. DIV0782.